Heme O biosynthesis in Mycolicibacterium canariasense

Class: Porphyrin-containing compound metabolism. Proteins placed by automatic annotation (unreviewed entries).

Sub-pathway: heme O from protoheme
Step 1 of 1: heme o synthase (EC 2.5.1.141). Genes: ctaB (RMCC_1167, A0A100WA27)
  heme b + (2E,6E)-farnesyl diphosphate + H2O = Fe(II)-heme o + diphosphate [RHEA:28070]
